Photosynthesis > calvin cycle > ribulose-1,5-bisphosphat carboxylase/oxygenase (RuBisCo) activity > RuBisCo regulation > rbcL-mRNA stability factor (MRL1)
Davidia involucrata, MapMan bin assignment (PLAZA 5.0)

Identifier: 1.2.1.3.5
Parent bin: Photosynthesis > calvin cycle > ribulose-1,5-bisphosphat carboxylase/oxygenase (RuBisCo) activity > RuBisCo regulation

Genes assigned to this bin (2):
- Dinv04976
- Dinv41983
